Organism: Oryza sativa Japonica Group
Source: MapMan bin assignment (MapMan store resource 541)

Genes assigned to this bin (1):
- LOC4327675 (anoctamin-like protein Os01g0706700)

MapMan bin: Solute transport > channels > calcium-dependent anion channel (Ca-ClC)
Identifier: 24.3.14
Parent bin: Solute transport > channels
